Glycosylphosphatidylinositol-anchor biosynthesis in Penicillium brasilianum

Class: Glycolipid biosynthesis. Proteins placed by automatic annotation (unreviewed entries).

Other members. Genes: PMG11_00275 (A0A0F7TBK8), PMG11_01849 (A0A0F7TFM2), PMG11_01290 (A0A0F7TGK9), PMG11_01735 (A0A0F7THX3), PMG11_01960 (A0A0F7TIK1), PMG11_02405 (A0A0F7TJW0), PMG11_01626 (A0A0F7TK18), PMG11_05832 (A0A0F7TQ73), PMG11_07311 (A0A0F7TS84), PMG11_08114 (A0A0F7TVT0), PMG11_09128 (A0A0F7TZW3), PMG11_09523 (A0A0F7U016), PMG11_03844 (A0A0F7VB71), PMG11_03784 (A0A0F7VED6), PMG11_04210 (A0A0F7VFL8), PMG11_03218 (A0A0F7VGU3), PMG11_04879 (A0A0F7VJQ2)
